CTP biosynthesis via salvage pathway in Marispirochaeta aestuarii

Class: Pyrimidine metabolism. Proteins placed by automatic annotation (unreviewed entries).

Sub-pathway: CTP from cytidine
Step 1 of 3: uridine/cytidine kinase (EC 2.7.1.48). Genes: udk (B4O97_16350, A0A1Y1RU31)
  cytidine + ATP = CMP + ADP + H(+) [RHEA:24674]
  uridine + ATP = UMP + ADP + H(+) [RHEA:16825]
